Calvin cycle in Manganibacter manganicus

Class: Carbohydrate biosynthesis. Proteins placed by automatic annotation (unreviewed entries).

Member: fructose-bisphosphate aldolase (EC 4.1.2.13). Genes: BFN67_14720 (A0A1V8RT73)
  beta-D-fructose 1,6-bisphosphate = D-glyceraldehyde 3-phosphate + dihydroxyacetone phosphate [RHEA:14729]
